1,4-dihydroxy-2-naphthoate biosynthesis in Cellulomonas terrae

Class: Quinol/quinone metabolism. Proteins placed by automatic annotation (unreviewed entries).

Sub-pathway: 1,4-dihydroxy-2-naphthoate from chorismate
Step 2 of 7: 2-succinyl-5-enolpyruvyl-6-hydroxy-3-cyclohexene-1-carboxylic-acid synthase (EC 2.2.1.9). Genes: menD (CTE05_03010, A0A511JFH6)
  isochorismate + 2-oxoglutarate + H(+) = 5-enolpyruvoyl-6-hydroxy-2-succinyl-cyclohex-3-ene-1-carboxylate + CO2 [RHEA:25593]
Step 4 of 7: o-succinylbenzoate synthase (EC 4.2.1.113). Genes: menC (CTE05_03020, A0A511JFP3)
  (1R,6R)-6-hydroxy-2-succinyl-cyclohexa-2,4-diene-1-carboxylate = 2-succinylbenzoate + H2O [RHEA:10196]
Step 6 of 7: 1,4-dihydroxy-2-naphthoyl-CoA synthase (EC 4.1.3.36). Genes: menB (CTE05_03050, A0A511JFI2)
  2-succinylbenzoyl-CoA + H(+) = 1,4-dihydroxy-2-naphthoyl-CoA + H2O [RHEA:26562]
